Organism: Musa acuminata
Source: MapMan bin assignment (PLAZA 5.0)

Genes assigned to this bin (2):
- Ma07_g09760
- Ma10_g27070

MapMan bin: Protein homeostasis > ubiquitin-proteasome system > 26S proteasome > 19S regulatory particle > ATPase components > regulatory component RPT6
Identifier: 19.2.5.2.1.6
Parent bin: Protein homeostasis > ubiquitin-proteasome system > 26S proteasome > 19S regulatory particle > ATPase components
